Fe-Mo cofactor biosynthesis in Ectothiorhodospira haloalkaliphila

Class: Cofactor biosynthesis. Proteins placed by automatic annotation (unreviewed entries).

Other members. Genes: M911_09995 (W8L6C5)
